A KEGG organism pathway
Organism: Paenibacillus algicola (Prokaryotes > Bacteria > Bacilli > Paenibacillus)
The steps and any description are KEGG's general ones. This genome's genes are matched to them by orthology.

[Reaction sequence 1 (genes listed for only part of it)]
Step 1: L-Glutamate => 4-Aminobutanoate. Reaction R00261. No gene is listed for this step.
Step 2: 4-Aminobutanoate <=> Succinate semialdehyde. 4-Aminobutanoate + 2-Oxoglutarate <=> Succinate semialdehyde + L-Glutamate (R01648, EC 2.6.1.19). Catalysed by 4-aminobutyrate aminotransferase / (S)-3-amino-2-methylpropionate transaminase / 5-aminovalerate transaminase: E6C60_0389.
Step 3: Succinate semialdehyde => Succinate. Succinate semialdehyde + NAD+ + H2O <=> Succinate + NADH + H+ (R00713, EC 1.2.1.16). Catalysed by succinate-semialdehyde dehydrogenase / glutarate-semialdehyde dehydrogenase: E6C60_0205, E6C60_2642. Alternatively: Succinate semialdehyde + NADP+ + H2O <=> Succinate + NADPH + H+ (R00714, EC 1.2.1.16, 1.2.1.79). Catalysed by succinate-semialdehyde dehydrogenase / glutarate-semialdehyde dehydrogenase: E6C60_0205, E6C60_2642.

[Further reactions]
* Succinate <=> Fumarate. Quinone + Succinate <=> Hydroquinone + Fumarate (R02164, EC 1.3.5.1). Catalysed by succinate dehydrogenase flavoprotein subunit: E6C60_3429; succinate dehydrogenase iron-sulfur subunit: E6C60_3428; succinate dehydrogenase cytochrome b subunit: E6C60_3430.
* Pyruvate => (S)-2-Acetolactate. (S)-2-Acetolactate + CO2 <=> 2 Pyruvate (R00226, EC 2.2.1.6). Catalysed by acetolactate synthase I/II/III large subunit: E6C60_0388, E6C60_3207; acetolactate synthase I/III small subunit: E6C60_3206.
* (R)-Acetoin <=> (R,R)-Butane-2,3-diol. (R,R)-Butane-2,3-diol + NAD+ <=> (R)-Acetoin + NADH + H+ (R02946, EC 1.1.1.4). Catalysed by (R,R)-butanediol dehydrogenase / meso-butanediol dehydrogenase / diacetyl reductase: E6C60_2951.
* Diacetyl => (R)-Acetoin. (R)-Acetoin + NAD+ <=> Diacetyl + NADH + H+ (R02855, EC 1.1.1.303). Catalysed by (R,R)-butanediol dehydrogenase / meso-butanediol dehydrogenase / diacetyl reductase: E6C60_2951.
* Pyruvate => Acetyl-CoA. 2 Reduced ferredoxin + Acetyl-CoA + CO2 + 2 H+ <=> 2 Oxidized ferredoxin + Pyruvate + CoA (R01196, EC 1.2.7.11). Catalysed by 2-oxoglutarate/2-oxoacid ferredoxin oxidoreductase subunit alpha: E6C60_2422; 2-oxoglutarate/2-oxoacid ferredoxin oxidoreductase subunit beta: E6C60_2421.
* Crotonoyl-CoA => Butanoyl-CoA. Butanoyl-CoA + NAD+ <=> Crotonoyl-CoA + NADH + H+ (R01171, EC 1.3.1.44). Catalysed by enoyl-[acyl-carrier protein] reductase / trans-2-enoyl-CoA reductase (NAD+): E6C60_2999.
* (S)-3-Hydroxybutanoyl-CoA <=> Acetoacetyl-CoA. (S)-3-Hydroxybutanoyl-CoA + NADP+ <=> Acetoacetyl-CoA + NADPH + H+ (R01976, EC 1.1.1.157). Catalysed by 3-hydroxybutyryl-CoA dehydrogenase: E6C60_1894.
* meso-2,3-Butanediol <=> (S)-Acetoin. meso-2,3-Butanediol + NAD+ <=> (S)-Acetoin + NADH + H+ (R10504, EC 1.1.1.-). Catalysed by (R,R)-butanediol dehydrogenase / meso-butanediol dehydrogenase / diacetyl reductase: E6C60_2951.

This pathway is Butanoate metabolism - Paenibacillus algicola.
KEGG pathway palo00650
Class: Metabolism > Carbohydrate metabolism
